Polypeptide chain elongation in endosymbiont of Galathealinum brachiosum

Class: Protein biosynthesis. Proteins placed by automatic annotation (unreviewed entries).

Other members. Genes: efp (DIZ80_05220, A0A370DKM4)
